# Col1a1
Organism: Mus musculus (translated from human by orthology)
Identifier: P11087
Protein name: Collagen alpha-1(I) chain

Regulation collected from pathway and interaction resources:
- Ddr2 (Discoidin domain-containing receptor 2) acts on Col1a1 [HINT, HPMR, HPRD, PhosphoPoint; PMID 16884738, 9659899, 12611880]
- Vwf acts on Col1a1 [Cellinker, HPRD; PMID 19286885, 3490481]
- Bmp1 (Bone morphogenetic protein 1) activates Col1a1 [HPRD, HPRD-phos, SIGNOR; PMID 11283002]
- Capn1 (Calpain-1 catalytic subunit) activates Col1a1 [HPRD, Wang; PMID 12358155]
- Colgalt1 (Procollagen galactosyltransferase 1) activates Col1a1 [SIGNOR; PMID 19075007]
- Colgalt2 (Procollagen galactosyltransferase 2) activates Col1a1 [SIGNOR; PMID 19075007]
- Comp (Cartilage oligomeric matrix protein) acts on Col1a1 [Cellinker; PMID 27318326]
- Mmp1a (Interstitial collagenase A) inhibits Col1a1 [SIGNOR; PMID 17318226]
- Mmp1b inhibits Col1a1 [SIGNOR; PMID 17318226]
- Myb activates Col1a1 [SPIKE; PMID 9989795]
- Pak1 acts on Col1a1 [HPRD, PhosphoPoint; PMID 10772928]
- Sp1 activates Col1a1 [SPIKE; PMID 19558215]
- Vcan acts on Col1a1 [Cellinker; PMID 16045811]
- Signalling regulators without a cited paper, each activates Col1a1: Capn2, Capns1, Diaph1, Ezr, Gsn, Gtf3a, Pfn1, Rac2, Rhoa, Tgfb1 [Wang]
- Signalling regulators without a cited paper, each inhibits Col1a1: Cast, Prkacb, Prkar1a, Prkar1b, Prkar2a, Prkar2b [Wang]
- Sp1 represses transcription of Col1a1 [DoRothEA-A, ENCODE-distal, ExTRI, HTRI, HTRIdb, IntAct, RegNetwork, TFactS, TRED, TRRD, TRRUST, DoRothEA confidence A; PMID 10082137, 10091149, 10775443, 11348466, 12138160, 16564026, 16575855, 17698844, 7504695, 7590335, 9666093]
- Runx2 (Runt-related transcription factor 2) induces transcription of Col1a1 [ExTRI, NTNU.Curated, SIGNOR; PMID 11106645, 11331591, 23159876, 24404380]
- Sp7 (Transcription factor Sp7) induces transcription of Col1a1 [ExTRI, GEREDB, GOA, HTRI, HTRIdb, NTNU.Curated, DoRothEA confidence D; PMID 16041384, 19429913, 23159876, 24404380]
- Smad3 (SMAD family member 3) induces transcription of Col1a1 [GEREDB, IntAct, JASPAR, TFactS, DoRothEA confidence A; PMID 11279127, 20869563, 27728806]
- Sp3 (Transcription factor Sp3) induces transcription of Col1a1 [DoRothEA-A, ExTRI, HTRI, HTRIdb, RegNetwork, TRED, TRRUST, DoRothEA confidence A; PMID 10082137, 17698844, 9666093]
- Mybl2 (Myb-related protein B) represses transcription of Col1a1 [ExTRI, GEREDB, NTNU.Curated, TRRUST, DoRothEA confidence D; PMID 14613485, 9751116]
- Nfic (Nuclear factor 1 C-type) induces transcription of Col1a1 [RegNetwork, TRED, TRRUST, DoRothEA confidence A; PMID 10082137, 7504695]
- Rela (Transcription factor p65) represses transcription of Col1a1 [GEREDB, RegNetwork, TFactS, TRED, TRRUST, DoRothEA confidence A; PMID 10541434, 11277268]
- Smad7 (SMAD family member 7) represses transcription of Col1a1 [GEREDB, TFactS; PMID 11279127, 15788410]
- Ets1 (Protein C-ets-1) induces transcription of Col1a1 [PAZAR, TRRUST, DoRothEA confidence A; PMID 16564026]
- Hes1 (Transcription factor HES-1) induces transcription of Col1a1 [Pavlidis2021; PMID 25107895]
- Lef1 (Lymphoid enhancer-binding factor 1) represses transcription of Col1a1 [Pavlidis2021; PMID 19650108]
- Myb induces transcription of Col1a1 [RegNetwork, TRED, TRRUST, DoRothEA confidence A; PMID 9989795]
- Nfkb1 (Nuclear factor NF-kappa-B p105 subunit) represses transcription of Col1a1 [KEGG, RegNetwork, TFactS, TRED, TRRUST, DoRothEA confidence A; PMID 11277268]
- Notch1 (Neurogenic locus notch homolog protein 1) induces transcription of Col1a1 [Pavlidis2021; PMID 25107895]
- Srsf2 (Serine/arginine-rich splicing factor 2) induces transcription of Col1a1 [IntAct; PMID 23663783]
- Tgfb1 (Transforming growth factor beta-1 proprotein) induces transcription of Col1a1 [SIGNOR; PMID 35816922]
- Yy1 (Transcriptional repressor protein YY1) induces transcription of Col1a1 [ExTRI, NTNU.Curated, Pavlidis2021, TFactS; PMID 11514536]
- Zbtb7b (Zinc finger and BTB domain-containing protein 7B) induces transcription of Col1a1 [ExTRI, HTRI, HTRIdb, DoRothEA confidence D; PMID 17698844]
- Zfp384 induces transcription of Col1a1 [HTRI, HTRIdb, DoRothEA confidence D; PMID 19429913]
- Transcription factors without a cited paper, each regulates transcription of Col1a1: Stat1 [KEGG, PAZAR, DoRothEA confidence A]
- Cleavage at Gly777 by Mmp1a [SIGNOR; PMID 17318226]; Mmp1b [SIGNOR; PMID 17318226]
- Binding partners, no direction known: Bgn [HINT, HPRD, SPIKE; PMID 19542224, 7852349, 16189514]; Coch [DOMINO, SPIKE; PMID 19013156]; Dcn [HPRD, SPIKE; PMID 1468447, 9675033, 16189514]; Fgf7 [HPRD, SPIKE; PMID 11973338, 16189514]; Fn1 [DIP, HINT, HPRD, IntAct; PMID 20541508, 19251642, 23653354, 8468356, 25290767]; Igfbp3 [HPRD, Lit-BM-17; PMID 12735930]; Matn2 [HPRD, SPIKE; PMID 12180907, 16713569]; Mmp2 [HPRD, SPIKE; PMID 11368514, 16189514]; Mmp9 [HPRD, SPIKE; PMID 9878537, 16189514]; P4hb [HINT, HPRD, SPIKE; PMID 1339453, 26848503, 16189514]; Pdgfb [HPRD, Lit-BM-17, SPIKE; PMID 10446987, 8900172, 16189514]; Prelp [HPRD, SPIKE; PMID 11847210, 16189514]; Smad2 [KEGG]; Sparc [BioGRID, HINT, HPRD, SPIKE; PMID 2745554, 19542224, 7034958, 16189514]; Tgfbi [HINT, HPRD, SPIKE; PMID 11867580, 12034705, 16189514]; Thbs1 [BioGRID, HINT, HPRD; PMID 3571333, 19542224]; Txn [HPRD, Lit-BM-17; PMID 12099690]